Sulfur relay system - Chondrocystis sp. NIES-4102
KEGG pathway chon04122
Organism: Chondrocystis sp. NIES-4102 (Prokaryotes > Bacteria > Cyanobacteriota > Chondrocystis)
Genes are placed on KEGG's reference pathway by orthology. The organism may not use every step.
Class: Genetic Information Processing > Folding, sorting and degradation

## Interactions and regulation (reference wiring, genes placed by orthology)
NIES4102_00870 [iscS]/NIES4102_20830 [iscS] activates NIES4102_20080 [TST].
NIES4102_27320 [moaD]/NIES4102_34380 [moaD] binds moeB.
NIES4102_27320 [moaD]/NIES4102_34380 [moaD] activates NIES4102_33420 [MOCS2B].
NIES4102_00870 [iscS]/NIES4102_20830 [iscS] activates moeB.

## Genes
NIES4102_00870: class V aminotransferase [K04487; EC 2.8.1.7]
NIES4102_20830: class V aminotransferase [K04487; EC 2.8.1.7]
NIES4102_20080: rhodanese domain protein [K01011; EC 2.8.1.1, 2.8.1.2]
NIES4102_27900: tRNA (5-methylaminomethyl-2-thiouridylate)-methyltransferase [K00566; EC 2.8.1.13]
NIES4102_33420: molybdopterin biosynthesis MoaE protein [K03635; EC 2.8.1.12]
NIES4102_31400: molybdenum cofactor biosynthesis protein A [K03639; EC 4.1.99.22]
NIES4102_27320: MoaD family protein [K03636]
NIES4102_34380: hypothetical protein [K03636]
moeB (NIES4102_04760): molybdopterin biosynthesis protein MoeB [K21147; EC 2.7.7.80, 2.7.7.-, 2.8.1.11, 2.8.1.-]
NIES4102_07670: molybdenum cofactor biosynthesis protein C [K03637; EC 4.6.1.17]
moaB1 (NIES4102_18000): molybdenum cofactor biosynthesis protein B [K03638; EC 2.7.7.75]
NIES4102_19930: thiamine biosynthesis protein ThiS [K03154]
